Protein modification > cysteine disulfide formation > chloroplast
Quercus lobata, MapMan bin assignment (PLAZA 5.0)

Identifier: 18.12.2
Parent bin: Protein modification > cysteine disulfide formation
Child terms with annotated genes: Protein modification > cysteine disulfide formation > chloroplast > thiol-disulfide oxidoreductase (LTO1) (1); Protein modification > cysteine disulfide formation > chloroplast > protein disulfide isomerase (LQY1) (1); Protein modification > cysteine disulfide formation > chloroplast > protein disulfide isomerase (SCO2/CYO1) (1)

Protein modification > cysteine disulfide formation > chloroplast > thiol-disulfide oxidoreductase (LTO1) (1):
LTO1

Protein modification > cysteine disulfide formation > chloroplast > protein disulfide isomerase (LQY1) (1):
- LQY1 (DnaJ/Hsp40 cysteine-rich domain superfamily protein)

Protein modification > cysteine disulfide formation > chloroplast > protein disulfide isomerase (SCO2/CYO1) (1):
SCO2
